One subsystem of EMBL GEMs Nonomuraea pusilla DSM 43357, a genome-scale metabolic model of Nonomuraea pusilla DSM 43357: 4 reactions and 5 genes.
The model file names no subsystems; reactions are grouped by the subsystem or pathway that their identifiers have in BiGG, VMH, KEGG or MetaCyc, so a group may be only a fragment of its pathway.

reaction | equation | compartment | EC | gene rule | PMID
D Fructose 1 phosphate D glyceraldehyde 3 phosphate lyase | D-Fructose 1-phosphate <-> Dihydroxyacetone phosphate + D-Glyceraldehyde | cytosol | 4.1.2.13 | WP_055502296.1 or WP_055506441.1 | -
Mannose 1 phosphate guanylyltransferase | GTP + H+ + D-Mannose 1-phosphate -> GDP-D-mannose + Diphosphate | cytosol | 2.7.7.13 | WP_055502496.1 or WP_091104066.1 | -
L-rhamnose transport via proton symport | H+ [extracellular space] + L-Rhamnose [extracellular space] -> H+ [cytosol] + L-Rhamnose [cytosol] | several | - | - | -
D sorbitol dehydrogenase  D fructose producing | NAD+ + D-Sorbitol -> D-Fructose + H+ + NADH | cytosol | 1.1.1.15 | WP_091102432.1 | -

Genes: WP_055502296.1, WP_055506441.1, WP_055502496.1, WP_091104066.1, WP_091102432.1

Subsystem: Fructose and mannose metabolism